5-phospho-alpha-D-ribose 1-diphosphate biosynthesis in Xanthomonas campestris pv. campestris str. B100

Class: Metabolic intermediate biosynthesis. Proteins placed by automatic annotation (unreviewed entries).

Sub-pathway: 5-phospho-alpha-D-ribose 1-diphosphate from D-ribose 5-phosphate (route I)
Step 1 of 1: ribose-phosphate diphosphokinase (EC 2.7.6.1). Genes: prs (XCCB100_3477, B0RUA0)
  D-ribose 5-phosphate + ATP = 5-phospho-alpha-D-ribose 1-diphosphate + AMP + H(+) [RHEA:15609]
